One subsystem of AGORA2 Clostridium tyrobutyricum UC7086, a genome-scale metabolic model of Clostridium tyrobutyricum UC7086, version 2.01: 14 reactions and 23 genes.

1. 4-Hydroxy-L-threonine synthase, EC 4.2.3.1
   H2O + O-Phospho-4-hydroxy-L-threonine -> 4-Hydroxy-L-threonine + phosphate  (cytosol)
   Genes: B380_RS0113765 or WP_017753052.1 or WP_017751559.1 or B380_RS0105920

2. 4-Hydroxy-L-threonine decarboxylase
   4-Hydroxy-L-threonine + H+ <-> 3-Aminopropane-1,2-diol + CO2  (cytosol)
   Genes: aspD [WP_017750425.1]

3. Erythrose 4-phosphate dehydrogenase, EC 1.2.1.72
   D-Erythrose 4-phosphate + H2O + NAD+ <-> 4-Phospho-D-erythronate + 2 H+ + NADH  (cytosol)
   Genes: 1212547.3.2773.peg

4. Erythronate 4-phosphate (4per) dehydrogenase, EC 1.1.1.290
   4-Phospho-D-erythronate + NAD+ <-> H+ + NADH + 2-Oxo-3-hydroxy-4-phosphobutanoate  (cytosol)
   Genes: 1212547.3.1204_4.peg or 1212547.3.1254_4.peg or 1212547.3.2011_4.peg or 1212547.3.2242_4.peg or 1212547.3.2331_4.peg or 1212547.3.590_4.peg or 1212547.3.636_4.peg

5. NAD-dependent threonine 4-phosphate dehydrogenase, EC 1.1.1.262
   NAD+ + O-Phospho-4-hydroxy-L-threonine <-> 2-Amino-3-oxo-4-phosphonooxybutyrate + H+ + NADH  (cytosol)
   Genes: 1212547.3.1401_6.peg

6. 4-hydroxythreonine-4-phosphate dehydrogenase, EC 1.1.1.262
   2-Amino-3-oxo-4-phosphonooxybutyrate + H+ -> 3-Amino-2-oxopropyl phosphate + CO2  (cytosol)
   Genes: B380_RS0107125 or pdxA [WP_017751795.1]

7. 4-(phosphonooxy)threonine:NAD oxidoreductase
   NAD+ + O-Phospho-4-hydroxy-L-threonine <-> 3-Amino-2-oxopropyl phosphate + CO2 + NADH  (cytosol)
   Genes: B380_RS0107125 or pdxA [WP_017751795.1]

8. Pyridoxine biosynthesis glutamine amidotransferase, EC 2.4.2.-
   Glyceraldehyde 3-phosphate + L-glutamine + D-ribulose 5-phosphate(2-) -> L-glutamate + 3 H2O + H+ + phosphate + Pyridoxal 5-phosphate  (cytosol)
   Genes: B380_RS0111570 or B380_RS0111575

9. Pyridoxamine Kinase, EC 2.7.1.35
   ATP + Pyridoxamine -> ADP + H+ + Pyridoxamine 5-phosphate  (cytosol)
   Genes: thrB [WP_017751236.1] or B380_RS0104255

10. Pyridoxamine 5-Phosphate Oxidase, EC 1.4.3.5
   H2O + O2 + Pyridoxamine 5-phosphate -> Hydrogen peroxide + Ammonium + Pyridoxal 5-phosphate  (cytosol)
   Genes: B380_RS0111545 or WP_026093888.1

11. Pyridoxal Dehydrogenase, EC 1.2.3.8
   H2O + O2 + Pyridoxal -> 4-pyridoxate + Hydrogen peroxide  (cytosol)
   Genes: CTK_RS03860 [WP_017753085.1]

12. Pyridoxal Kinase, EC 2.7.1.35
   ATP + Pyridoxal -> ADP + H+ + Pyridoxal 5-phosphate  (cytosol)
   Genes: B380_RS0104255 or thrB [WP_017751236.1]

13. Pyridoxine Kinase, EC 2.7.1.35
   ATP + Pyridoxine -> ADP + H+ + Pyridoxine 5-phosphate  (cytosol)
   Genes: B380_RS0104255 or thrB [WP_017751236.1]

14. pyridoxine 5-phosphate oxidase (anaerboic, EC 1.4.3.5
   NAD+ + Pyridoxine 5-phosphate -> H+ + NADH + Pyridoxal 5-phosphate  (cytosol)

Subsystem: Vitamin B6 metabolism